Organism: Glycine max
Source: MapMan bin assignment (PLAZA 5.0)

Genes assigned to this bin (2):
- LOC100798168 (probable CDP-diacylglycerol--inositol 3-phosphatidyltransferase 2)
- LOC100797963 (probable CDP-diacylglycerol--inositol 3-phosphatidyltransferase 2)

MapMan bin: Multi-process regulation > phosphatidylinositol and inositol phosphate system > biosynthesis > phosphatidylinositol synthase (PIS)
Identifier: 27.5.1.1
Parent bin: Multi-process regulation > phosphatidylinositol and inositol phosphate system > biosynthesis
